Organism: Solanum lycopersicum. PlantSEED functional roles with their genes and reactions; genes were assigned by protein similarity to curated Arabidopsis enzymes.

Hexokinase (EC 2.7.1.1)
  genes: LOC101256649 (Solyc11g065220.1.1), Hxk2 (Solyc06g066440.2.1), Solyc12g008510.1.1, hxk1 (Solyc03g121070.2.1)
  ATP + beta-D-Glucose <=> ADP + H+ + beta-D-Glucose 6-phosphate
  ATP + MANNOSE <=> ADP + H+ + D-mannose-6-phosphate
  ATP + alpha-D-Galactose <=> ADP + H+ + D-Galactose 1-phosphate
  ATP + alpha-D-Glucose <=> ADP + H+ + alpha-D-Glucose 6-phosphate
  ATP + beta-D-Fructose <=> ADP + H+ + beta-D-Fructose 6-phosphate
1,4-alpha-glucan phosphorylase (EC 2.4.1.1)
  genes: LOC101248295 (Solyc05g012510.2.1), PHO1a (Solyc03g065340.2.1), LOC101261874 (Solyc02g077680.2.1), LOC101244113 (Solyc09g031970.2.1)
  Phosphate => Glucose-1-phosphate
Phosphoglucomutase (EC 5.4.2.2)
  genes: LOC101267885 (Solyc04g045340.2.1), LOC101267287 (Solyc03g006870.2.1)
  Glucose-1-phosphate <=> alpha-D-Glucose 6-phosphate
Beta-amylase (EC 3.2.1.2)
  genes: LOC101251494 (Solyc08g005780.2.1), Solyc08g077530.2.1, Solyc08g007130.2.1, Solyc08g082810.2.1, LOC101248715 (Solyc01g094580.2.1), LOC101247340 (Solyc07g052690.2.1), bmy3 (Solyc01g067660.2.1), BAM1 (Solyc09g091030.2.1)
  H2O + CPD-13198 <=> Maltose + Amylopectin
  H2O => Maltose
  H2O => alpha-Maltose
  H2O + CPD-13198 <=> Maltose + Branched-Unphos-Amylopectin-Tails
Starch, water dikinase (EC 2.7.9.4)
  genes: GWD (Solyc05g005020.2.1)
  H2O + ATP + Starch <=> Phosphate + AMP + 6-Phosphogluco-Amylopectins
Phosphoglucan, water dikinase (EC 2.7.9.5)
  genes: LOC101263849 (Solyc09g098040.2.1)
  H2O + ATP + 6-Phosphogluco-Amylopectins <=> Phosphate + AMP + 6-Phosphoglc-3-Phosphoglc-Amylopectins
4-alpha-glucanotransferase (amylomaltase) (EC 2.4.1.25)
  genes: LOC101253841 (Solyc02g020980.2.1), LOC101250983 (Solyc04g053120.2.1)
  alpha-D-Glucose + Long-linear-glucans <=> 2 Short-glucans
  D-Glucose => Amylotriose
Alpha-amylase (EC 3.2.1.1)
  genes: LOC101254670 (Solyc03g095710.2.1), Solyc04g078930.2.1, LOC101257661 (Solyc05g007070.2.1)
  H2O + Long-linear-glucans <=> Short-glucans
  H2O + Starch <=> Large-branched-glucans
Starch debranching enzyme, pullulanase (EC 3.2.1.142)
  genes: Solyc11g008040.1.1, Solyc11g008050.1.1, Solyc11g008060.1.1
  H2O + Large-branched-glucans <=> Long-linear-glucans
Alpha-glucosidase (EC 3.2.1.20)
  genes: LOC101249477 (Solyc08g075530.2.1)
  H2O + alpha-Maltose <=> 2 alpha-D-Glucose
Phosphoglucan phosphatase DSP4/SEX4 (EC 3.1.3.-)
  genes: ptpkis1 (Solyc11g007830.1.1), LOC101266501 (Solyc03g111160.2.1)
  H2O + 6-Phosphogluco-Amylopectins <=> Phosphate + CPD-13198
Starch debranching enzyme, isoamylase (EC 3.2.1.68)
  genes: LOC101249741 (Solyc07g014590.2.1), Solyc06g009220.2.1
  H2O + Branched-Unphos-Amylopectin-Tails <=> Amylopectin + Linear-Malto-Oligosaccharides

PlantSEED subsystem: Starch degradation.
Class: Carbohydrates
MetaCyc pathways covered: starch degradation II